Organism: Acrocarpospora macrocephala. Proteins placed by automatic annotation (unreviewed entries).

Sub-pathway: FAD from FMN
Step 1 of 1: FAD synthase (EC 2.7.7.2); riboflavin kinase (EC 2.7.1.26). Genes: Amac_052970 (A0A5M3WSX2)
  FMN + ATP + H(+) = FAD + diphosphate [RHEA:17237]
  riboflavin + ATP = FMN + ADP + H(+) [RHEA:14357]

Pathway: FAD biosynthesis (cofactor biosynthesis) in Acrocarpospora macrocephala.
